AGORA2 Lachnospiraceae nov ERR2221263: Tryptophan metabolism
Organism: Lachnospiraceae nov ERR2221263
9 reactions and 8 genes.
Reactions are grouped by the subsystem they have in other AGORA2 strains.

- 2 Acetyl-CoA <-> Acetoacetyl-CoA + Coenzyme A in the cytoplasm. Acetyl Coenzyme A C-Acetyltransferase (EC 2.3.1.9), encoded by ERR2221263.contigs.RAST.CDS.1825 or ERR2221263.contigs.RAST.CDS.1825.
- chorismate + L-glutamine -> anthranilate + L-glutamate + proton + Pyruvate in the cytoplasm. anthranilate synthase (EC 4.1.3.27), encoded by ERR2221263.contigs.RAST.CDS.752 and ERR2221263.contigs.RAST.CDS.751.
- anthranilate + 5-Phospho-alpha-D-ribose 1-diphosphate -> Diphosphate + N-(5-Phospho-D-ribosyl)anthranilate in the cytoplasm. anthranilate phosphoribosyltransferase (EC 2.4.2.18), encoded by ERR2221263.contigs.RAST.CDS.750.
- N-(5-Phospho-D-ribosyl)anthranilate <-> 1-(2-Carboxyphenylamino)-1-deoxy-D-ribulose 5-phosphate in the cytoplasm. phosphoribosylanthranilate isomerase (EC 5.3.1.24), encoded by ERR2221263.contigs.RAST.CDS.748.
- 1-(2-Carboxyphenylamino)-1-deoxy-D-ribulose 5-phosphate + proton -> C-(3-Indolyl)-glycerol 3-phosphate + Carbon dioxide + Water in the cytoplasm. indole-3-glycerol-phosphate synthase (EC 4.1.1.48), encoded by ERR2221263.contigs.RAST.CDS.749.
- C-(3-Indolyl)-glycerol 3-phosphate + L-serine -> Glyceraldehyde 3-phosphate + Water + L-tryptophan in the cytoplasm. tryptophan synthase (indoleglycerol phosphate) (EC 4.2.1.20), encoded by ERR2221263.contigs.RAST.CDS.747 and ERR2221263.contigs.RAST.CDS.746.
- C-(3-Indolyl)-glycerol 3-phosphate <-> Glyceraldehyde 3-phosphate + Indole in the cytoplasm. (1S,2R)-1-C-(indol-3-yl)glycerol 3-phosphate (EC 4.2.1.20), encoded by ERR2221263.contigs.RAST.CDS.746 and ERR2221263.contigs.RAST.CDS.747.
- Indole + L-serine -> Water + L-tryptophan in the cytoplasm. tryptophan synthase (indole) (EC 4.2.1.122, 4.2.1.20), encoded by ERR2221263.contigs.RAST.CDS.746 and ERR2221263.contigs.RAST.CDS.747.
- chorismate + Ammonium -> anthranilate + Water + proton + Pyruvate in the cytoplasm. anthranilate synthase 2 (EC 4.1.3.27), encoded by ERR2221263.contigs.RAST.CDS.751 and ERR2221263.contigs.RAST.CDS.752.